# Pentose phosphate pathway - Pseudomonas alloputida
KEGG pathway pald00030
Organism: Pseudomonas alloputida (Prokaryotes > Bacteria > other Gammaproteobacteria > Pseudomonas)
Projected from a reference pathway through KEGG orthologs, so not all of it need apply to this organism.
Class: Metabolism > Carbohydrate metabolism

The pentose phosphate pathway is a process of glucose turnover that produces NADPH as reducing equivalents and pentoses as essential parts of nucleotides. There are two different phases in the pathway. One is irreversible oxidative phase in which glucose-6P is converted to ribulose-5P by oxidative decarboxylation, and NADPH is generated. The other is reversible non-oxidative phase in which phosphorylated sugars are interconverted to generate xylulose-5P, ribulose-5P, and ribose-5P. Phosphoribosyl pyrophosphate (PRPP) formed from ribose-5P is an activated compound used in the biosynthesis of histidine and purine/pyrimidine nucleotides. This pathway map also shows the Entner-Doudoroff pathway where 6-P-gluconate is dehydrated and then cleaved into pyruvate and glyceraldehyde-3P.

Pentose phosphate pathway (Pentose phosphate cycle) (module M00004, complete in this genome)
(1) beta-D-Glucose 6-phosphate => D-Glucono-1,5-lactone 6-phosphate. beta-D-Glucose 6-phosphate + NADP+ <=> D-Glucono-1,5-lactone 6-phosphate + NADPH + H+ (R02736, EC 1.1.1.363, 1.1.1.49). Catalysed by glucose-6-phosphate 1-dehydrogenase: zwf (LU682_029340), zwf (LU682_005420), zwf (LU682_009850). Alternatively: beta-D-Glucose 6-phosphate + NAD+ <=> D-Glucono-1,5-lactone 6-phosphate + NADH + H+ (R10907, EC 1.1.1.363). Catalysed by glucose-6-phosphate 1-dehydrogenase: zwf.
(2) D-Glucono-1,5-lactone 6-phosphate => 6-Phospho-D-gluconate. D-Glucono-1,5-lactone 6-phosphate + H2O <=> 6-Phospho-D-gluconate (R02035, EC 3.1.1.31). Catalysed by 6-phosphogluconolactonase: pgl (LU682_005425); 6-phosphogluconolactonase: LU682_010435.
(3) 6-Phospho-D-gluconate => D-Ribulose 5-phosphate. 6-Phospho-D-gluconate + NADP+ <=> D-Ribulose 5-phosphate + CO2 + NADPH + H+ (R01528, EC 1.1.1.44). Catalysed by 6-phosphogluconate dehydrogenase: gnd (LU682_009845). Alternatively: 6-Phospho-D-gluconate + NAD+ <=> D-Ribulose 5-phosphate + CO2 + NADH + H+ (R10221, EC 1.1.1.343). Catalysed by 6-phosphogluconate dehydrogenase: gnd.
(4) D-Ribulose 5-phosphate <=> D-Xylulose 5-phosphate (R01529, EC 5.1.3.1). Catalysed by ribulose-phosphate 3-epimerase: rpe (LU682_002090).
(5) From the product of step 3: D-Ribulose 5-phosphate <=> D-Ribose 5-phosphate. D-Ribose 5-phosphate <=> D-Ribulose 5-phosphate (R01056, EC 5.3.1.6). Catalysed by ribose 5-phosphate isomerase A: rpiA (LU682_027990).
(6) D-Ribose 5-phosphate + D-Xylulose 5-phosphate <=> Sedoheptulose 7-phosphate + D-Glyceraldehyde 3-phosphate. Sedoheptulose 7-phosphate + D-Glyceraldehyde 3-phosphate <=> D-Ribose 5-phosphate + D-Xylulose 5-phosphate (R01641, EC 2.2.1.1). Catalysed by transketolase: tkt (LU682_027050).
(7) Sedoheptulose 7-phosphate + D-Glyceraldehyde 3-phosphate <=> D-Erythrose 4-phosphate + D-Fructose 6-phosphate (R08575, EC 2.2.1.2). Catalysed by transaldolase: tal (LU682_020110).
(8) D-Erythrose 4-phosphate + D-Xylulose 5-phosphate <=> D-Fructose 6-phosphate + D-Glyceraldehyde 3-phosphate. D-Fructose 6-phosphate + D-Glyceraldehyde 3-phosphate <=> D-Erythrose 4-phosphate + D-Xylulose 5-phosphate (R01067, EC 2.2.1.1). Catalysed by transketolase: tkt.
(9) D-Fructose 6-phosphate <=> alpha-D-Glucose 6-phosphate. alpha-D-Glucose 6-phosphate <=> D-Fructose 6-phosphate (R13199, EC 5.3.1.9). Catalysed by glucose-6-phosphate isomerase: pgi (LU682_025630), pgi (LU682_013905), pgi (LU682_021835).
(10) alpha-D-Glucose 6-phosphate <=> beta-D-Glucose 6-phosphate (R02739, EC 5.3.1.9). Catalysed by glucose-6-phosphate isomerase: pgi.

Entner-Doudoroff pathway, glucose-6P => glyceraldehyde-3P + pyruvate (module M00008, complete in this genome)
(1) beta-D-Glucose 6-phosphate => D-Glucono-1,5-lactone 6-phosphate. Reaction R02736 (zwf), as in step 1 of module M00004.
(2) D-Glucono-1,5-lactone 6-phosphate => 6-Phospho-D-gluconate. Reaction R02035 (pgl, LU682_010435), as in step 2 of module M00004.
(3) 6-Phospho-D-gluconate => 2-Dehydro-3-deoxy-6-phospho-D-gluconate. 6-Phospho-D-gluconate <=> 2-Dehydro-3-deoxy-6-phospho-D-gluconate + H2O (R02036, EC 4.2.1.12). Catalysed by phosphogluconate dehydratase: edd (LU682_005360).
(4) 2-Dehydro-3-deoxy-6-phospho-D-gluconate <=> D-Glyceraldehyde 3-phosphate + Pyruvate (R05605, EC 4.1.2.14). Catalysed by 2-dehydro-3-deoxyphosphogluconate aldolase / (4S)-4-hydroxy-2-oxoglutarate aldolase: LU682_005430.

Further reactions
- D-Fructose 1,6-bisphosphate <=> D-Glyceraldehyde 3-phosphate. D-Fructose 1,6-bisphosphate <=> Glycerone phosphate + D-Glyceraldehyde 3-phosphate (R01068, EC 4.1.2.13). Catalysed by fructose-bisphosphate aldolase, class II: fba (LU682_027025).
- D-Ribose 5-phosphate <=> 5-Phospho-alpha-D-ribose 1-diphosphate. ATP + D-Ribose 5-phosphate <=> AMP + 5-Phospho-alpha-D-ribose 1-diphosphate (R01049, EC 2.7.6.1). Catalysed by ribose-phosphate pyrophosphokinase: LU682_003905, prs (LU682_016905).
- 6-Phospho-D-gluconate => 6-Phospho-2-dehydro-D-gluconate. 6-Phospho-D-gluconate + NAD+ <=> 6-Phospho-2-dehydro-D-gluconate + NADH + H+ (R02032, EC 1.1.1.43). Catalysed by phosphogluconate 2-dehydrogenase: LU682_013135.
- 6-Phospho-D-gluconate => 6-Phospho-2-dehydro-D-gluconate. 6-Phospho-D-gluconate + NADP+ <=> 6-Phospho-2-dehydro-D-gluconate + NADPH + H+ (R02034, EC 1.1.1.43). Catalysed by phosphogluconate 2-dehydrogenase: LU682_013135.
- D-Glyceraldehyde 3-phosphate => 3-Phospho-D-glycerate. D-Glyceraldehyde 3-phosphate + NADP+ + H2O <=> 3-Phospho-D-glycerate + NADPH + H+ (R01058, EC 1.2.1.9). Catalysed by glyceraldehyde-3-phosphate dehydrogenase (NADP+): LU682_012805.
- D-Fructose 1,6-bisphosphate => D-Fructose 6-phosphate. D-Fructose 1,6-bisphosphate + H2O <=> D-Fructose 6-phosphate + Orthophosphate (R00762, EC 3.1.3.11). Catalysed by fructose-1,6-bisphosphatase I: LU682_027425.
- alpha-D-Glucose 6-phosphate <=> beta-D-Fructose 6-phosphate (R02740, EC 5.3.1.9). Catalysed by glucose-6-phosphate isomerase: pgi.
- D-Gluconic acid => 6-Phospho-D-gluconate. ATP + D-Gluconic acid <=> ADP + 6-Phospho-D-gluconate (R01737, EC 2.7.1.12). Catalysed by gluconokinase: LU682_012935.
- D-Gluconic acid <=> 2-Keto-D-gluconic acid. D-Gluconic acid + NADP+ <=> 2-Keto-D-gluconic acid + NADPH + H+ (R01739, EC 1.1.1.215). Catalysed by glyoxylate/hydroxypyruvate/2-ketogluconate reductase: LU682_025080.
- 2-Keto-D-gluconic acid => 6-Phospho-2-dehydro-D-gluconate. ATP + 2-Keto-D-gluconic acid <=> ADP + 6-Phospho-2-dehydro-D-gluconate (R02658, EC 2.7.1.13). Catalysed by dehydrogluconokinase: LU682_013125.
- D-Gluconic acid => 2-Keto-D-gluconic acid. D-Gluconic acid + FAD <=> 2-Keto-D-gluconic acid + FADH2 (R01741, EC 1.1.99.3). Catalysed by gluconate 2-dehydrogenase alpha chain: LU682_013100.
- D-Glycerate => 2-Phospho-D-glycerate. D-Glycerate + ATP <=> 2-Phospho-D-glycerate + ADP (R08572, EC 2.7.1.165). Catalysed by glycerate 2-kinase: LU682_008515.
- D-Glucose => D-Glucono-1,5-lactone. D-Glucose + Quinone <=> D-Glucono-1,5-lactone + Hydroquinone (R00305, EC 1.1.5.9). Catalysed by glucose dehydrogenase: LU682_022860.
- D-Ribose <=> D-Ribose 5-phosphate. ATP + D-Ribose <=> ADP + D-Ribose 5-phosphate (R01051, EC 2.7.1.15). Catalysed by ribokinase: rbsK (LU682_018660).
- alpha-D-Ribose 1-phosphate <=> D-Ribose 5-phosphate (R01057, EC 5.4.2.2). Catalysed by phosphoglucomutase: pgm (LU682_012115); phosphomannomutase / phosphoglucomutase: LU682_029035, LU682_022000.
- 2-Amino-2-deoxy-D-gluconate => 2-Dehydro-3-deoxy-D-gluconate. 2-Amino-2-deoxy-D-gluconate <=> 2-Dehydro-3-deoxy-D-gluconate + Ammonia (R01544, EC 4.3.1.9). Catalysed by glucosaminate ammonia-lyase: trxB (LU682_004240).
- Deoxyribose <=> 2-Deoxy-D-ribose 5-phosphate. 2-Deoxy-D-ribose 5-phosphate + ADP <=> Deoxyribose + ATP (R02750, EC 2.7.1.15). Catalysed by ribokinase: rbsK.
- D-Glucose => D-Glucono-1,5-lactone. D-Glucose + Ubiquinone <=> D-Glucono-1,5-lactone + Ubiquinol (R06620, EC 1.1.5.2). Catalysed by quinoprotein glucose dehydrogenase: LU682_023660.
- D-Ribose 1,5-bisphosphate => 5-Phospho-alpha-D-ribose 1-diphosphate. D-Ribose 1,5-bisphosphate + ATP <=> 5-Phospho-alpha-D-ribose 1-diphosphate + ADP (R06836, EC 2.7.4.23). Catalysed by ribose 1,5-bisphosphokinase: phnN (LU682_007960).

Modules complete in this genome
- Pentose phosphate pathway (Pentose phosphate cycle) (M00004)
- PRPP biosynthesis, ribose-5P => PRPP (M00005)
- Pentose phosphate pathway, oxidative phase, glucose-6P => ribulose-5P (M00006)
- Pentose phosphate pathway, non-oxidative phase, fructose-6P => ribose-5P (M00007)
- Entner-Doudoroff pathway, glucose-6P => glyceraldehyde-3P + pyruvate (M00008)
